Organism: Acetobacter tropicalis. Proteins placed by automatic annotation (unreviewed entries).

Sub-pathway: FAD from FMN
Step 1 of 1: FAD synthase (EC 2.7.7.2); riboflavin kinase (EC 2.7.1.26). Genes: AtDm6_1423 (A0A094YRH5)
  FMN + ATP + H(+) = FAD + diphosphate [RHEA:17237]
  riboflavin + ATP = FMN + ADP + H(+) [RHEA:14357]

Pathway: FAD biosynthesis (cofactor biosynthesis) in Acetobacter tropicalis.
